# Lysine degradation - Serratia inhibens
KEGG pathway sply00310
Organism: Serratia inhibens (Prokaryotes > Bacteria > Enterobacteria > Serratia)
Derived from the reference map by orthology, which does not show that the pathway is active here.
Class: Metabolism > Amino acid metabolism

[Reactions]
  5-Oxopentanoate <=> Glutarate. 5-Oxopentanoate + NAD+ + H2O <=> Glutarate + NADH + H+ (R02401, EC 1.2.1.20). Catalysed by succinate-semialdehyde dehydrogenase / glutarate-semialdehyde dehydrogenase: gabD1 (Q5A_006850), araE (Q5A_013365), davD (Q5A_016100), gabD (Q5A_022445).
  Crotonoyl-CoA => (S)-3-Hydroxybutanoyl-CoA. (S)-3-Hydroxybutanoyl-CoA <=> Crotonoyl-CoA + H2O (R03026, EC 4.2.1.17). Catalysed by enoyl-CoA hydratase: paaF_1 (Q5A_016005); 3-hydroxyacyl-CoA dehydrogenase / enoyl-CoA hydratase / 3-hydroxybutyryl-CoA epimerase: fadJ (Q5A_017820); 3-hydroxyacyl-CoA dehydrogenase / enoyl-CoA hydratase / 3-hydroxybutyryl-CoA epimerase / enoyl-CoA isomerase: fadB (Q5A_001190).
  (S)-3-Hydroxybutanoyl-CoA <=> Acetoacetyl-CoA. (S)-3-Hydroxybutanoyl-CoA + NAD+ <=> Acetoacetyl-CoA + NADH + H+ (R01975, EC 1.1.1.35). Catalysed by 3-hydroxyacyl-CoA dehydrogenase / enoyl-CoA hydratase / 3-hydroxybutyryl-CoA epimerase: fadJ; 3-hydroxyacyl-CoA dehydrogenase / enoyl-CoA hydratase / 3-hydroxybutyryl-CoA epimerase / enoyl-CoA isomerase: fadB.
  Acetoacetyl-CoA => Acetyl-CoA. 2 Acetyl-CoA <=> CoA + Acetoacetyl-CoA (R00238, EC 2.3.1.9). Catalysed by acetyl-CoA C-acetyltransferase: phbA (Q5A_021615).
  L-Lysine <=> D-Lysine (R00460, EC 5.1.1.10). Catalysed by amino-acid racemase: Q5A_018020.
  Delta1-Piperideine-2-carboxylate => L-Pipecolate. L-Pipecolate + NADP+ <=> Delta1-Piperideine-2-carboxylate + NADPH + H+ (R02203, EC 1.5.1.21). Catalysed by delta1-piperideine-2-carboxylate reductase: lhpD (Q5A_009085).
  2-Oxoadipate => (R)-2-Hydroxyglutarate. 2-Oxoadipate + Oxygen <=> (R)-2-Hydroxyglutarate + CO2 (R13011, EC 1.13.11.93). Catalysed by 2-oxoadipate dioxygenase/decarboxylase: Q5A_008515.
  (R)-2-Hydroxyglutarate <=> 2-Oxoglutarate (R13036, EC 1.1.-.-). Catalysed by (R)-2-hydroxyglutarate dehydrogenase: Q5A_011090.
  [Dihydrolipoyllysine-residue succinyltransferase] S-glutaryldihydrolipoyllysine => Glutaryl-CoA. Glutaryl-CoA + Enzyme N6-(dihydrolipoyl)lysine <=> CoA + [Dihydrolipoyllysine-residue succinyltransferase] S-glutaryldihydrolipoyllysine (R02571, EC 2.3.1.61). Catalysed by 2-oxoglutarate dehydrogenase E2 component (dihydrolipoamide succinyltransferase): sucB (Q5A_006370).
  Enzyme N6-(dihydrolipoyl)lysine => Enzyme N6-(lipoyl)lysine. Enzyme N6-(dihydrolipoyl)lysine + NAD+ <=> Enzyme N6-(lipoyl)lysine + NADH + H+ (R07618, EC 1.8.1.4). Catalysed by dihydrolipoyl dehydrogenase: lpd_1 (Q5A_016700), lpdA (Q5A_021220), lpd_2 (Q5A_024805).
  L-Lysine => Cadaverine. L-Lysine <=> Cadaverine + CO2 (R00462, EC 4.1.1.18). Catalysed by lysine decarboxylase: ldcC (Q5A_019915).
  L-Lysine <=> (3S)-3,6-Diaminohexanoate (R00461, EC 5.4.3.2). Catalysed by lysine 2,3-aminomutase: kamA (Q5A_020785).
